Solute transport > channels > MIP family > Nodulin-26-like intrinsic protein (NIP)
Olea europaea, MapMan bin assignment (PLAZA 5.0)

Identifier: 24.3.1.1
Parent bin: Solute transport > channels > MIP family

Genes assigned to this bin (7):
- Oeu011481.1
- Oeu020545.1
- Oeu039868.1
- Oeu046374.1
- Oeu047418.1
- Oeu060126.1
- Oeu060187.1
